GAD2
Organism: Homo sapiens
Evidence: text mining, prediction, high-throughput screens or automatic expansion of pathway diagrams; not curated as such by hand
Identifier: Q05329
Protein name: Glutamate decarboxylase 2

Text-mined or predicted regulation:
- ESR1 (Estrogen receptor) induces transcription of GAD2 [ExTRI, HOCOMOCO, JASPAR, PAZAR, DoRothEA confidence C; PMID 19587286]
- ESR2 (Estrogen receptor beta) induces transcription of GAD2 [ExTRI; PMID 19587286]
- TP53 (Cellular tumor antigen p53) induces transcription of GAD2 [ExTRI; PMID 22978699]
- Transcription factors without a cited paper, each regulates transcription of GAD2: CTBP2, SUZ12 [ENCODE-proximal]; CTCF, EGR1, FOXA1, GATA3, PRDM14, STAT1, TFAP2C [PAZAR, DoRothEA confidence D]